Lrrc4
Organism: Rattus norvegicus (translated from human by orthology)
Evidence: text mining, prediction, high-throughput screens or automatic expansion of pathway diagrams; not curated as such by hand
Identifier: Q45R42
Protein name: Leucine-rich repeat-containing protein 4

Text-mined or predicted regulation:
1. A6HC66 regulates transcription of Lrrc4 [PAZAR, DoRothEA confidence D; PMID 21447827]
2. Tp53 (Cellular tumor antigen p53) induces transcription of Lrrc4 [ExTRI; PMID 24404152]
3. Transcription factors without a cited paper, each regulates transcription of Lrrc4: Egr1 [PAZAR, DoRothEA confidence D]; Mbd2 [ReMap, DoRothEA confidence D]